L-methionine biosynthesis via de novo pathway in Candidatus Desulfofervidus auxilii

Class: Amino-acid biosynthesis. Proteins placed by automatic annotation (unreviewed entries).

Sub-pathway: L-homoserine from L-aspartate
Step 1 of 3: aspartate kinase (EC 2.7.2.4). Genes: HS1_002492 (A0A7U4QMW2)
  L-aspartate + ATP = 4-phospho-L-aspartate + ADP [RHEA:23776]
Step 2 of 3: aspartate-semialdehyde dehydrogenase (EC 1.2.1.11). Genes: asd (HS1_000333, A0A7U4TG54)
  L-aspartate 4-semialdehyde + phosphate + NADP(+) = 4-phospho-L-aspartate + NADPH + H(+) [RHEA:24284]
Step 3 of 3: homoserine dehydrogenase (EC 1.1.1.3). Genes: HS1_002503 (A0A7U4QMX5)
  L-homoserine + NADP(+) = L-aspartate 4-semialdehyde + NADPH + H(+) [RHEA:15761]

Sub-pathway: L-methionine from L-homocysteine (MetE route)
Step 1 of 1: 5-methyltetrahydropteroyltriglutamate--homocysteine S-methyltransferase (EC 2.1.1.14). Genes: metE (HS1_000516, A0A7U4QJ52)
  5-methyltetrahydropteroyltri-L-glutamate + L-homocysteine = tetrahydropteroyltri-L-glutamate + L-methionine [RHEA:21196]
